One subsystem of Roseitalea-porphyridii (paromita98/RECONSTRUCTION-OF-GENOME-SCALE-METABOLIC-MODEL), a genome-scale metabolic model of Roseitalea porphyridii: 24 reactions and 19 genes.

- H2O + NADP + 2,5-Dioxopentanoate <=> 2 H+ + 2-Oxoglutarate + NADPH in the cytosol. 2,5-dioxopentanoate:NADP+ 5-oxidoreductase (EC 1.2.1.3, 1.1.1.70), encoded by NZ_CP036532_1_1265319_1264015 or NZ_CP036532_1_2038252_2039673 or NZ_CP036532_1_2249264_2247795 or NZ_CP036532_1_2904994_2906442 or NZ_CP036532_1_3110084_3108684 or NZ_CP036532_1_3247791_3246301 or NZ_CP036532_1_3283739_3282312 or NZ_CP036532_1_577726_579150 or NZ_CP036532_1_674118_675515 or NZ_CP036532_1_830655_829297. KEGG R00264; MetaNetX MNXR106443.
- H2O + NAD + Acetaldehyde => 2 H+ + NADH + Acetate in the cytosol. Acetaldehyde:NAD+ oxidoreductase (EC 1.2.1.3, 1.1.1.70), encoded by NZ_CP036532_1_1265328_1263973 or NZ_CP036532_1_2038273_2039709 or NZ_CP036532_1_2249264_2247795 or NZ_CP036532_1_2904994_2906442 or NZ_CP036532_1_3110084_3108684 or NZ_CP036532_1_3247791_3246301 or NZ_CP036532_1_3283718_3282306 or NZ_CP036532_1_577735_579153 or NZ_CP036532_1_674118_675515. KEGG R00710; MetaNetX MNXR95749.
- 2 H+ + NADH + beta-Alanine <=> H2O + NAD + 3-Aminopropanal in the cytosol. 3-aminopropanal:NAD+ oxidoreductase (EC 1.2.1.3, 1.1.1.70), encoded by NZ_CP036532_1_1265328_1263973 or NZ_CP036532_1_2038273_2039709 or NZ_CP036532_1_2249264_2247795 or NZ_CP036532_1_2904994_2906442 or NZ_CP036532_1_3110084_3108684 or NZ_CP036532_1_3247791_3246301 or NZ_CP036532_1_3283718_3282306 or NZ_CP036532_1_577735_579153 or NZ_CP036532_1_674118_675515. KEGG R00904; MetaNetX MNXR95748.
- H2O + NAD + D-Glyceraldehyde => 2 H+ + NADH + Glycerate in the cytosol. D-Glyceraldehyde:NAD+ oxidoreductase (EC 1.2.1.3, 1.1.1.70), encoded by NZ_CP036532_1_1265319_1264015 or NZ_CP036532_1_2038252_2039673 or NZ_CP036532_1_2249264_2247795 or NZ_CP036532_1_2904994_2906442 or NZ_CP036532_1_3110084_3108684 or NZ_CP036532_1_3247791_3246301 or NZ_CP036532_1_3283739_3282312 or NZ_CP036532_1_577735_579153 or NZ_CP036532_1_674118_675515. KEGG R01752; MetaNetX MNXR100310.
- H2O + NADP + 4-Aminobutanal => 2 H+ + NADPH + GABA in the cytosol. 4-Aminobutyraldehyde:NAD+ oxidoreductase (EC 1.2.1.3, 1.1.1.70), encoded by NZ_CP036532_1_1265319_1264015 or NZ_CP036532_1_2038252_2039673 or NZ_CP036532_1_2249264_2247795 or NZ_CP036532_1_2904994_2906442 or NZ_CP036532_1_3110084_3108684 or NZ_CP036532_1_3247791_3246301 or NZ_CP036532_1_3283739_3282312 or NZ_CP036532_1_577735_579153 or NZ_CP036532_1_674118_675515. KEGG R01986; MetaNetX MNXR94991.
- H2O + NAD + 4-Aminobutanal => 2 H+ + NADH + GABA in the cytosol. 4-aminobutanal:NAD+ 1-oxidoreductase (EC 1.2.1.3, 1.1.1.70), encoded by NZ_CP036532_1_1265319_1264015 or NZ_CP036532_1_2038252_2039673 or NZ_CP036532_1_2249264_2247795 or NZ_CP036532_1_2904994_2906442 or NZ_CP036532_1_3110084_3108684 or NZ_CP036532_1_3247791_3246301 or NZ_CP036532_1_3283739_3282312 or NZ_CP036532_1_577735_579153 or NZ_CP036532_1_674118_675515. KEGG R02549; MetaNetX MNXR95191.
- H2O + NAD + Indoleacetaldehyde <=> 2 H+ + NADH + Indoleacetate in the cytosol. Indole-3-acetaldehyde:NAD+ oxidoreductase (EC 1.2.1.3, 1.1.1.70), encoded by NZ_CP036532_1_1265319_1264015 or NZ_CP036532_1_2038252_2039673 or NZ_CP036532_1_2249264_2247795 or NZ_CP036532_1_2904994_2906442 or NZ_CP036532_1_3110084_3108684 or NZ_CP036532_1_3247791_3246301 or NZ_CP036532_1_3283739_3282312 or NZ_CP036532_1_577735_579153 or NZ_CP036532_1_674118_675515. KEGG R02678; MetaNetX MNXR95744.
- H2O + NAD + 2-Propyn-1-al <=> 2 H+ + NADH + Propynoate in the cytosol. 2-Propyn-1-al:NAD+ oxidoreductase (EC 1.2.1.3, 1.1.1.70), encoded by NZ_CP036532_1_1265319_1264015 or NZ_CP036532_1_2038252_2039673 or NZ_CP036532_1_2249264_2247795 or NZ_CP036532_1_2904994_2906442 or NZ_CP036532_1_3110084_3108684 or NZ_CP036532_1_3247791_3246301 or NZ_CP036532_1_3283739_3282312 or NZ_CP036532_1_577735_579153 or NZ_CP036532_1_674118_675515. KEGG R02940; MetaNetX MNXR107839.
- 2 H2O + NAD + Glucurone => 3 H+ + NADH + D-Glucarate in the cytosol. D-Glucuronolactone:NAD+ oxidoreductase (EC 1.2.1.3, 1.1.1.70), encoded by NZ_CP036532_1_1265319_1264015 or NZ_CP036532_1_2038252_2039673 or NZ_CP036532_1_2249264_2247795 or NZ_CP036532_1_2904994_2906442 or NZ_CP036532_1_3110084_3108684 or NZ_CP036532_1_3247791_3246301 or NZ_CP036532_1_3283739_3282312 or NZ_CP036532_1_577735_579153 or NZ_CP036532_1_674118_675515. KEGG R02957; MetaNetX MNXR95753.
- H2O + NAD + 4-Trimethylammoniobutanal <=> 2 H+ + NADH + gamma-butyrobetaine in the cytosol. 4-Trimethylammoniobutanal:NAD+ 1-oxidoreductase (EC 1.2.1.47), encoded by NZ_CP036532_1_1265301_1263973 or NZ_CP036532_1_2038252_2039673 or NZ_CP036532_1_2249264_2247795 or NZ_CP036532_1_2904994_2906442 or NZ_CP036532_1_3110084_3108684 or NZ_CP036532_1_3247791_3246301 or NZ_CP036532_1_3283718_3282306 or NZ_CP036532_1_577735_579153 or NZ_CP036532_1_674118_675515 or NZ_CP036532_1_830646_829276. KEGG R03283; MetaNetX MNXR108074.
- H2O + NAD + Protocatechuatealdehyde <=> 2 H+ + NADH + Homoprotocatechuate in the cytosol. 3,4-Dihydroxyphenylacetaldehyde:NAD+ oxidoreductase (EC 1.2.1.3, 1.1.1.70), encoded by NZ_CP036532_1_1265328_1263973 or NZ_CP036532_1_2038273_2039709 or NZ_CP036532_1_2249264_2247795 or NZ_CP036532_1_2904994_2906442 or NZ_CP036532_1_3110084_3108684 or NZ_CP036532_1_3247791_3246301 or NZ_CP036532_1_3283739_3282312 or NZ_CP036532_1_577726_579150 or NZ_CP036532_1_674118_675515. KEGG R03300; MetaNetX MNXR94831.
- H2O + NAD + 3-Oxo-2-methylpropanoate <=> 2 H+ + NADH + Methylmalonate in the cytosol. (S)-Methylmalonate semialdehyde:NAD+ oxidoreductase (EC 1.2.1.3, 1.1.1.70), encoded by NZ_CP036532_1_1265319_1264015 or NZ_CP036532_1_2038252_2039673 or NZ_CP036532_1_2249264_2247795 or NZ_CP036532_1_2904994_2906442 or NZ_CP036532_1_3110084_3108684 or NZ_CP036532_1_3247791_3246301 or NZ_CP036532_1_3283739_3282312 or NZ_CP036532_1_577735_579153 or NZ_CP036532_1_674118_675515.
- H2O + NAD + Imidazole acetaldehyde <=> 2 H+ + NADH + 4-Imidazoleacetate in the cytosol. Imidazole acetaldehyde:NAD+ oxidoreductase (EC 1.2.1.3, 1.1.1.70), encoded by NZ_CP036532_1_1265319_1264015 or NZ_CP036532_1_2038252_2039673 or NZ_CP036532_1_2249264_2247795 or NZ_CP036532_1_2904994_2906442 or NZ_CP036532_1_3110084_3108684 or NZ_CP036532_1_3247791_3246301 or NZ_CP036532_1_3283739_3282312 or NZ_CP036532_1_577735_579153 or NZ_CP036532_1_674118_675515. KEGG R04065; MetaNetX MNXR95745.
- H2O + NAD + 3alpha,7alpha-Dihydroxy-5beta-cholestan-26-al <=> 2 H+ + NADH + 3alpha,7alpha-Dihydroxy-5beta-cholestanate in the cytosol. 3alpha,7alpha-Dihydroxy-5beta-cholestan-26-al:NAD+ oxidoreductase (EC 1.2.1.3, 1.1.1.70), encoded by NZ_CP036532_1_1265319_1264015 or NZ_CP036532_1_2038252_2039673 or NZ_CP036532_1_2249264_2247795 or NZ_CP036532_1_2904994_2906442 or NZ_CP036532_1_3110084_3108684 or NZ_CP036532_1_3247791_3246301 or NZ_CP036532_1_3283739_3282312 or NZ_CP036532_1_577735_579153 or NZ_CP036532_1_674118_675515. KEGG R04506; MetaNetX MNXR108934.
- H2O + NAD + 3,4-Dihydroxymandelaldehyde <=> 2 H+ + NADH + Dihydroxymandelic acid in the cytosol. 3,4-Dihydroxymandelaldehyde:NAD+ oxidoreductase (EC 1.2.1.3, 1.1.1.70), encoded by NZ_CP036532_1_1265328_1263973 or NZ_CP036532_1_2038273_2039709 or NZ_CP036532_1_2249264_2247795 or NZ_CP036532_1_2904994_2906442 or NZ_CP036532_1_3110084_3108684 or NZ_CP036532_1_3247791_3246301 or NZ_CP036532_1_3283718_3282306 or NZ_CP036532_1_577735_579153 or NZ_CP036532_1_674118_675515. KEGG R04882; MetaNetX MNXR109188.
- H2O + NAD + 3-Methoxy-4-hydroxyphenylglycolaldehyde <=> 2 H+ + NADH + Vanillylmandelic acid in the cytosol. 3-Methoxy-4-hydroxyphenylglycolaldehyde:NAD+ oxidoreductase (EC 1.2.1.3, 1.1.1.70), encoded by NZ_CP036532_1_1265328_1263973 or NZ_CP036532_1_2038273_2039709 or NZ_CP036532_1_2249264_2247795 or NZ_CP036532_1_2904994_2906442 or NZ_CP036532_1_3110084_3108684 or NZ_CP036532_1_3247791_3246301 or NZ_CP036532_1_3283718_3282306 or NZ_CP036532_1_577735_579153 or NZ_CP036532_1_674118_675515. KEGG R04891; MetaNetX MNXR109196.
- H2O + NAD + 5-Hydroxyindoleacetaldehyde <=> 2 H+ + NADH + 5-Hydroxyindoleacetate in the cytosol. 5-Hydroxyindoleacetaldehyde:NAD+ oxidoreductase (EC 1.2.1.3, 1.1.1.70), encoded by NZ_CP036532_1_1265319_1264015 or NZ_CP036532_1_2038252_2039673 or NZ_CP036532_1_2249264_2247795 or NZ_CP036532_1_2904994_2906442 or NZ_CP036532_1_3110084_3108684 or NZ_CP036532_1_3247791_3246301 or NZ_CP036532_1_3283739_3282312 or NZ_CP036532_1_577735_579153 or NZ_CP036532_1_674118_675515. KEGG R04903; MetaNetX MNXR109205.
- H2O + NAD + N4-Acetylaminobutanal <=> 2 H+ + NADH + 4-Acetamidobutanoate in the cytosol. N4-Acetylaminobutanal:NAD+ oxidoreductase (EC 1.2.1.3, 1.1.1.70), encoded by NZ_CP036532_1_1265319_1264015 or NZ_CP036532_1_2038252_2039673 or NZ_CP036532_1_2249264_2247795 or NZ_CP036532_1_2904994_2906442 or NZ_CP036532_1_3110084_3108684 or NZ_CP036532_1_3247791_3246301 or NZ_CP036532_1_3283739_3282312 or NZ_CP036532_1_577735_579153 or NZ_CP036532_1_674118_675515. KEGG R05050; MetaNetX MNXR101805.
- H2O + NAD + 2-Chloroethanal <=> 2 H+ + NADH + Chloroacetic acid in the cytosol. Chloroacetaldehyde:NAD+ oxidoreductase (EC 1.2.1.3, 1.1.1.70), encoded by NZ_CP036532_1_1265319_1264015 or NZ_CP036532_1_2038252_2039673 or NZ_CP036532_1_2249264_2247795 or NZ_CP036532_1_2904994_2906442 or NZ_CP036532_1_3110084_3108684 or NZ_CP036532_1_3247791_3246301 or NZ_CP036532_1_3283739_3282312 or NZ_CP036532_1_577735_579153 or NZ_CP036532_1_674118_675515. KEGG R05286; MetaNetX MNXR109457.
- Pyruvate + Taurine <=> L-Alanine + Sulfoacetaldehyde in the cytosol. taurine:pyruvate aminotransferase (EC 2.6.1.77), encoded by NZ_CP036532_1_2036838_2038202 or NZ_CP036532_1_2572234_2570879 or NZ_CP036532_1_2906502_2907854. KEGG R05652; MetaNetX MNXR109738.
- H2O + NAD + Perillaldehyde <=> 2 H+ + NADH + Perillic acid in the cytosol. Aldehyde:NAD+ oxidoreductase (EC 1.2.1.3, 1.1.1.70), encoded by NZ_CP036532_1_1265319_1264015 or NZ_CP036532_1_2038252_2039673 or NZ_CP036532_1_2249264_2247795 or NZ_CP036532_1_2904994_2906442 or NZ_CP036532_1_3110084_3108684 or NZ_CP036532_1_3247791_3246301 or NZ_CP036532_1_3283739_3282312 or NZ_CP036532_1_577735_579153 or NZ_CP036532_1_674118_675515. KEGG R06366; MetaNetX MNXR110183.
- H2O + NAD + octanal <=> 2 H+ + NADH + octanoate in the cytosol. 1-octanal dehydrogenase (NAD+) (EC 1.2.1.3, 1.1.1.70), encoded by NZ_CP036532_1_1265319_1264015 or NZ_CP036532_1_2038252_2039673 or NZ_CP036532_1_2249264_2247795 or NZ_CP036532_1_2904994_2906442 or NZ_CP036532_1_3110084_3108684 or NZ_CP036532_1_3247791_3246301 or NZ_CP036532_1_3283739_3282312 or NZ_CP036532_1_577735_579153 or NZ_CP036532_1_674118_675515. MetaNetX MNXR95760.
- H2O + NAD + 1-Octanal <=> 2 H+ + NADH + octanoate in the cytosol. fatty aldehyde dehydrogenase (EC 1.2.1.3, 1.1.1.70), encoded by NZ_CP036532_1_1265319_1264015 or NZ_CP036532_1_2038252_2039673 or NZ_CP036532_1_2249264_2247795 or NZ_CP036532_1_2904994_2906442 or NZ_CP036532_1_3110084_3108684 or NZ_CP036532_1_3247791_3246301 or NZ_CP036532_1_3283739_3282312 or NZ_CP036532_1_577735_579153 or NZ_CP036532_1_674118_675515.
- H2O + NAD + 3-Butyn-1-al <=> 2 H+ + NADH + 3-Butynoate in the cytosol. 3-Butyn-1-al:NAD+ oxidoreductase (EC 1.2.1.3, 1.1.1.70), encoded by NZ_CP036532_1_1265319_1264015 or NZ_CP036532_1_2038252_2039673 or NZ_CP036532_1_2249264_2247795 or NZ_CP036532_1_2904994_2906442 or NZ_CP036532_1_3110084_3108684 or NZ_CP036532_1_3247791_3246301 or NZ_CP036532_1_3283739_3282312 or NZ_CP036532_1_577735_579153 or NZ_CP036532_1_674118_675515.

Subsystem: hypotaurine degradation